L-threonine biosynthesis in Stackebrandtia endophytica

Class: Amino-acid biosynthesis. Proteins placed by automatic annotation (unreviewed entries).

Sub-pathway: L-threonine from L-aspartate
Step 1 of 5: aspartate kinase (EC 2.7.2.4). Genes: FB566_2421 (A0A543AWE8)
  L-aspartate + ATP = 4-phospho-L-aspartate + ADP [RHEA:23776]
Step 2 of 5: aspartate-semialdehyde dehydrogenase (EC 1.2.1.11). Genes: asd (FB566_2420, A0A543AWB8)
  L-aspartate 4-semialdehyde + phosphate + NADP(+) = 4-phospho-L-aspartate + NADPH + H(+) [RHEA:24284]
Step 3 of 5: homoserine dehydrogenase (EC 1.1.1.3). Genes: FB566_1376 (A0A543ATE9)
  L-homoserine + NAD(+) = L-aspartate 4-semialdehyde + NADH + H(+) [RHEA:15757]
  L-homoserine + NADP(+) = L-aspartate 4-semialdehyde + NADPH + H(+) [RHEA:15761]
Step 4 of 5: homoserine kinase (EC 2.7.1.39). Genes: thrB (FB566_3846, A0A543B0A6)
  L-homoserine + ATP = O-phospho-L-homoserine + ADP + H(+) [RHEA:13985]
Step 5 of 5: threonine synthase (EC 4.2.3.1). Genes: FB566_1375 (A0A543ATE2)
  O-phospho-L-homoserine + H2O = L-threonine + phosphate [RHEA:10840]
